Solute transport > porins > outer membrane porin (OEP37)
Quercus lobata, MapMan bin assignment (PLAZA 5.0)

Identifier: 24.4.5
Parent bin: Solute transport > porins

Genes assigned to this bin (2):
- LOC115963409 (outer envelope pore protein 37, chloroplastic-like)
- QL10p064343
